# Photosynthesis > calvin cycle > ribulose-1,5-bisphosphat carboxylase/oxygenase (RuBisCo) activity > RuBisCo assembly > CPN60 chaperonin heterodimer

Organism: Zostera marina
Source: MapMan bin assignment (PLAZA 5.0)

Photosynthesis > calvin cycle > ribulose-1,5-bisphosphat carboxylase/oxygenase (RuBisCo) activity > RuBisCo assembly > CPN60 chaperonin heterodimer > subunit alpha (2):
- Zosma03g26570
- Zosma04g16980

Photosynthesis > calvin cycle > ribulose-1,5-bisphosphat carboxylase/oxygenase (RuBisCo) activity > RuBisCo assembly > CPN60 chaperonin heterodimer > subunit beta (3):
- Zosma03g23580
- Zosma03g29030
- Zosma06g18290

Identifier: 1.2.1.2.1
Parent bin: Photosynthesis > calvin cycle > ribulose-1,5-bisphosphat carboxylase/oxygenase (RuBisCo) activity > RuBisCo assembly
Child terms with annotated genes: Photosynthesis > calvin cycle > ribulose-1,5-bisphosphat carboxylase/oxygenase (RuBisCo) activity > RuBisCo assembly > CPN60 chaperonin heterodimer > subunit alpha (2); Photosynthesis > calvin cycle > ribulose-1,5-bisphosphat carboxylase/oxygenase (RuBisCo) activity > RuBisCo assembly > CPN60 chaperonin heterodimer > subunit beta (3)
